EMBL GEMs Marinobacter nanhaiticus D15 8W: Threonine and Lysine Metabolism
Organism: Marinobacter nanhaiticus D15 8W
11 reactions and 17 genes.
The model file names no subsystems; reactions are grouped by the subsystem or pathway that their identifiers have in BiGG, VMH, KEGG or MetaCyc, so a group may be only a fragment of its pathway.

1. Aspartate-semialdehyde dehydrogenase, EC 1.2.1.11
   L-Aspartate 4-semialdehyde + NADP+ + Phosphate <-> 4-Phospho-L-aspartate + H+ + NADPH  (cytosol)
   Genes: WP_004582444.1

2. Aspartate kinase, EC 2.7.2.4
   L-Aspartate + ATP <-> 4-Phospho-L-aspartate + ADP  (cytosol)
   Genes: WP_004579397.1 or WP_004582653.1

3. L-allo-threonine dehydrogenase, EC 1.1.1.381
   L-Allo-threonine + NADP+ <-> L-2-Amino-3-oxobutanoate + H+ + NADPH  (cytosol)
   Genes: WP_004580227.1 or WP_004580261.1

4. Dihydrodipicolinate synthase
   L-Aspartate 4-semialdehyde + Pyruvate -> 2,3-Dihydrodipicolinate + H+ + 2 H2O  (cytosol)
   Genes: WP_004582567.1

5. Dihydrodipicolinate reductase (NADPH), EC 1.3.1.26
   2,3-Dihydrodipicolinate + H+ + NADPH -> NADP+ + 2,3,4,5-Tetrahydrodipicolinate  (cytosol)
   Genes: WP_004580415.1

6. Tetrahydrodipicolinate succinylase, EC 2.3.1.117
   H2O + Succinyl-CoA + 2,3,4,5-Tetrahydrodipicolinate -> CoA + N-Succinyl-2-L-amino-6-oxoheptanedioate  (cytosol)
   Genes: WP_004581657.1 or WP_081614607.1

7. Succinyldiaminopimelate transaminase, EC 2.6.1.17
   2-Oxoglutarate + N-Succinyl-LL-2,6-diaminoheptanedioate <-> L-Glutamate + N-Succinyl-2-L-amino-6-oxoheptanedioate  (cytosol)
   Genes: WP_004580080.1 or WP_004580459.1 or WP_004581659.1

8. Succinyl-diaminopimelate desuccinylase, EC 3.5.1.18
   H2O + N-Succinyl-LL-2,6-diaminoheptanedioate -> LL-2,6-Diaminoheptanedioate + Succinate  (cytosol)
   Genes: WP_004581656.1

9. Diaminopimelate epimerase, EC 5.1.1.7
   LL-2,6-Diaminoheptanedioate <-> Meso-2,6-Diaminoheptanedioate  (cytosol)
   Genes: WP_004578986.1

10. Diaminopimelate decarboxylase, EC 4.1.1.20
   Meso-2,6-Diaminoheptanedioate + H+ -> CO2 + L-Lysine  (cytosol)
   Genes: WP_004578987.1 or WP_004580922.1

11. Threonine synthase, EC 4.2.3.1
   H2O + O-Phospho-L-homoserine -> Phosphate + L-Threonine  (cytosol)
   Genes: WP_004583207.1

Genes: WP_004582444.1, WP_004579397.1, WP_004582653.1, WP_004580227.1, WP_004580261.1, WP_004578987.1, WP_004580922.1, WP_004578986.1, WP_004580415.1, WP_004582567.1, WP_004581656.1, WP_004580080.1, WP_004580459.1, WP_004581659.1, WP_004581657.1, WP_081614607.1, WP_004583207.1